Pathway: Glycine, serine and threonine metabolism - Arabidopsis thaliana (thale cress)
KEGG pathway ath00260
Organism: Arabidopsis thaliana (thale cress) (Eukaryotes > Plants > Eudicots > Mustard family)
Class: Metabolism > Amino acid metabolism

Serine is derived from 3-phospho-D-glycerate, an intermediate of glycolysis, and glycine is derived from serine. Threonine is an essential amino acid, which animals cannot synthesize. In bacteria and plants, threonine is derived from aspartate.

Threonine biosynthesis, aspartate => homoserine => threonine (module M00018, complete in this genome):
1) L-Aspartate => 4-Phospho-L-aspartate. ATP + L-Aspartate <=> ADP + 4-Phospho-L-aspartate (R00480, EC 2.7.2.4). Catalysed by aspartate kinase: AK3 (AT3G02020), AK-LYS1 (AT5G13280), CARAB-AK-LYS (AT5G14060); bifunctional aspartokinase / homoserine dehydrogenase 1: AK-HSDH_I (AT1G31230), AK-HSDH_II (AT4G19710).
2) 4-Phospho-L-aspartate => L-Aspartate 4-semialdehyde. L-Aspartate 4-semialdehyde + Orthophosphate + NADP+ <=> 4-Phospho-L-aspartate + NADPH + H+ (R02291, EC 1.2.1.11). Catalysed by aspartate-semialdehyde dehydrogenase: AT1G14810.
3) L-Aspartate 4-semialdehyde <=> L-Homoserine. L-Homoserine + NAD+ <=> L-Aspartate 4-semialdehyde + NADH + H+ (R01773, EC 1.1.1.3). Catalysed by bifunctional aspartokinase / homoserine dehydrogenase 1: AK-HSDH_I, AK-HSDH_II. Alternatively: L-Homoserine + NADP+ <=> L-Aspartate 4-semialdehyde + NADPH + H+ (R01775, EC 1.1.1.3). Catalysed by bifunctional aspartokinase / homoserine dehydrogenase 1: AK-HSDH_I, AK-HSDH_II.
4) L-Homoserine => O-Phospho-L-homoserine. ATP + L-Homoserine <=> ADP + O-Phospho-L-homoserine (R01771, EC 2.7.1.39). Catalysed by homoserine kinase: HSK (AT2G17265).
5) O-Phospho-L-homoserine => L-Threonine. O-Phospho-L-homoserine + H2O <=> L-Threonine + Orthophosphate (R01466, EC 4.2.3.1). Catalysed by threonine synthase: AT1G72810, MTO2 (AT4G29840).

Serine biosynthesis, glycerate-3P => serine (module M00020, complete in this genome):
1) 3-Phospho-D-glycerate <=> 3-Phosphonooxypyruvate. 3-Phospho-D-glycerate + NAD+ <=> 3-Phosphonooxypyruvate + NADH + H+ (R01513, EC 1.1.1.95). Catalysed by D-3-phosphoglycerate dehydrogenase / 2-oxoglutarate reductase: PGDH (AT1G17745), AT3G19480, EDA9 (AT4G34200).
2) 3-Phosphonooxypyruvate <=> O-Phospho-L-serine. O-Phospho-L-serine + 2-Oxoglutarate <=> 3-Phosphonooxypyruvate + L-Glutamate (R04173, EC 2.6.1.52). Catalysed by phosphoserine aminotransferase: AT2G17630, PSAT (AT4G35630).
3) O-Phospho-L-serine => L-Serine. O-Phospho-L-serine + H2O <=> L-Serine + Orthophosphate (R00582, EC 3.1.3.3). Catalysed by phosphoserine phosphatase: PSP (AT1G18640).

Betaine biosynthesis, choline => betaine (module M00555, complete in this genome):
1) Choline => Betaine aldehyde. Choline + Oxygen + 2 Reduced ferredoxin + 2 H+ <=> Betaine aldehyde + 2 H2O + 2 Oxidized ferredoxin (R07409, EC 1.14.15.7). Catalysed by choline monooxygenase: AT4G29890.
2) Betaine aldehyde => Betaine. Betaine aldehyde + NAD+ + H2O <=> Betaine + NADH + 2 H+ (R02565, EC 1.2.1.8). Catalysed by betaine-aldehyde dehydrogenase: ALDH10A8 (AT1G74920), ALDH10A9 (AT3G48170); aldehyde dehydrogenase family 7 member A1: ALDH7B4 (AT1G54100). Alternatively: Betaine aldehyde + NADP+ + H2O <=> Betaine + NADPH + 2 H+ (R02566, EC 1.2.1.8). Catalysed by betaine-aldehyde dehydrogenase: ALDH10A8, ALDH10A9; aldehyde dehydrogenase family 7 member A1: ALDH7B4.

Glycine cleavage system (module M00621, complete in this genome):
1) Glycine + Lipoylprotein <=> [Protein]-S8-aminomethyldihydrolipoyllysine + CO2 (R03425, EC 1.4.4.2). Catalysed by glycine cleavage system P protein (glycine dehydrogenase): GLDP2 (AT2G26080), GLDP1 (AT4G33010).
2) [Protein]-S8-aminomethyldihydrolipoyllysine + Tetrahydrofolate <=> Dihydrolipoylprotein + 5,10-Methylenetetrahydrofolate + Ammonia (R04125, EC 2.1.2.10). Catalysed by glycine cleavage system T protein (aminomethyltransferase): AT1G11860.
3) Dihydrolipoylprotein => Lipoylprotein. Dihydrolipoylprotein + NAD+ <=> Lipoylprotein + NADH + H+ (R03815, EC 1.8.1.4). Catalysed by dihydrolipoyl dehydrogenase: mtLPD1 (AT1G48030), LPD1 (AT3G16950), mtLPD2 (AT3G17240), AT4G16155.
4) From the substrate of step 2: Glycine + Tetrahydrofolate => Ammonia + 5,10-Methylenetetrahydrofolate. Glycine + Tetrahydrofolate + NAD+ <=> 5,10-Methylenetetrahydrofolate + Ammonia + CO2 + NADH + H+ (R01221, EC 1.4.1.27). Catalysed by glycine cleavage system P protein (glycine dehydrogenase): GLDP2, GLDP1; dihydrolipoyl dehydrogenase: mtLPD1, LPD1, mtLPD2, AT4G16155; glycine cleavage system T protein (aminomethyltransferase): AT1G11860; glycine cleavage system H protein: AT1G32470, AT2G35120, GDCH (AT2G35370).

Betaine degradation, bacteria, betaine => pyruvate (module M00975, partly present):
1) Betaine => N,N-Dimethylglycine. Reaction R13016. No gene is listed for this step.
2) N,N-Dimethylglycine => Sarcosine. Reaction R01564 or R01565 or R13028. No gene is listed for this step.
3) Sarcosine => Glycine. Sarcosine + H2O + Oxygen <=> Glycine + Formaldehyde + Hydrogen peroxide (R00610, EC 1.5.3.1). Catalysed by sarcosine oxidase / L-pipecolate oxidase: AT2G24580.
4) Glycine <=> L-Serine. 5,10-Methylenetetrahydrofolate + Glycine + H2O <=> Tetrahydrofolate + L-Serine (R00945, EC 2.1.2.1). Catalysed by glycine hydroxymethyltransferase: SHM6 (AT1G22020), SHM7 (AT1G36370), EDA36 (AT4G13890), SHM4 (AT4G13930), SHM3 (AT4G32520), SHM1 (AT4G37930), SHM2 (AT5G26780).
5) L-Serine => Pyruvate. L-Serine <=> Pyruvate + Ammonia (R00220, EC 4.3.1.19). Catalysed by threonine dehydratase: OMR1 (AT3G10050).

Further reactions:
- L-Threonine <=> Glycine. L-Threonine <=> Glycine + Acetaldehyde (R00751, EC 4.1.2.48). Catalysed by threonine aldolase: THA1 (AT1G08630), THA2 (AT3G04520).
- Aminoacetone => Methylglyoxal. Aminoacetone + H2O + Oxygen <=> Methylglyoxal + Ammonia + Hydrogen peroxide (R02529, EC 1.4.3.21). Catalysed by primary-amine oxidase: AT1G31670, AT1G31690, AT1G31710, CuAO1 (AT1G62810), AT2G42490, AT3G43670, AT4G12290, AO1 (AT4G14940).
- Glycine <=> Glyoxylate. Glycine + 2-Oxoglutarate <=> Glyoxylate + L-Glutamate (R00372, EC 2.6.1.4, 2.6.1.44). Catalysed by alanine-glyoxylate transaminase / (R)-3-amino-2-methylpropionate-pyruvate transaminase: AGT3 (AT2G38400), PYD4 (AT3G08860), AGT2 (AT4G39660); alanine-glyoxylate transaminase / serine-glyoxylate transaminase / serine-pyruvate transaminase: AGT (AT2G13360); glutamate--glyoxylate aminotransferase: GGT1 (AT1G23310), AOAT2 (AT1G70580).
- Glycine <=> L-Allothreonine. L-Allothreonine <=> Glycine + Acetaldehyde (R06171, EC 4.1.2.48). Catalysed by threonine aldolase: THA1, THA2.
- L-Threonine => 2-Oxobutanoate. L-Threonine <=> 2-Oxobutanoate + Ammonia (R00996, EC 4.3.1.19). Catalysed by threonine dehydratase: OMR1.
- L-Serine <=> Hydroxypyruvate. L-Serine + Pyruvate <=> Hydroxypyruvate + L-Alanine (R00585, EC 2.6.1.51). Catalysed by alanine-glyoxylate transaminase / serine-glyoxylate transaminase / serine-pyruvate transaminase: AGT.
- L-Serine <=> Glycine. L-Serine + Glyoxylate <=> Hydroxypyruvate + Glycine (R00588, EC 2.6.1.45). Catalysed by alanine-glyoxylate transaminase / serine-glyoxylate transaminase / serine-pyruvate transaminase: AGT.
- L-Serine <=> D-Serine (R00589, EC 5.1.1.18). Catalysed by serine racemase: SR (AT4G11640).
- L-Serine => L-Tryptophan. L-Serine + Indoleglycerol phosphate <=> L-Tryptophan + D-Glyceraldehyde 3-phosphate + H2O (R02722, EC 4.2.1.20). Catalysed by tryptophan synthase alpha chain: TSA1 (AT3G54640), AT4G02610; tryptophan synthase beta chain: TSB2 (AT4G27070), AT5G28237, TSB1 (AT5G54810); tryptophan synthase beta chain: TSBtype2 (AT5G38530).
- D-Glycerate <=> Hydroxypyruvate. D-Glycerate + NAD+ <=> Hydroxypyruvate + NADH + H+ (R01388, EC 1.1.1.29, 1.1.1.81). Catalysed by glycerate dehydrogenase: HPR (AT1G68010); glyoxylate/hydroxypyruvate reductase: HPR3 (AT1G12550), AT1G79870.
- D-Glycerate <=> Hydroxypyruvate. D-Glycerate + NADP+ <=> Hydroxypyruvate + NADPH + H+ (R01392, EC 1.1.1.79, 1.1.1.81). Catalysed by glyoxylate/hydroxypyruvate reductase: HPR3, AT1G79870.
- D-Glycerate => 3-Phospho-D-glycerate. ATP + D-Glycerate <=> ADP + 3-Phospho-D-glycerate (R01514, EC 2.7.1.31). Catalysed by D-glycerate 3-kinase: AT1G80380.
- 2-Phospho-D-glycerate <=> 3-Phospho-D-glycerate (R01518, EC 5.4.2.11, 5.4.2.12). Catalysed by 2,3-bisphosphoglycerate-dependent phosphoglycerate mutase: AT1G22170, PGM (AT1G78050); 2,3-bisphosphoglycerate-independent phosphoglycerate mutase: iPGAM1 (AT1G09780), iPGAM2 (AT3G08590); 2,3-bisphosphoglycerate-dependent phosphoglycerate mutase: AT3G50520.

Compounds on the reference map, across all species:
CO2; Ammonia; Pyruvate; Glycine; Glyoxylate; L-Aspartate; L-Serine; L-Tryptophan; L-Cysteine; Tetrahydrofolate; 2-Oxobutanoate; Choline; 5,10-Methylenetetrahydrofolate; Hydroxypyruvate; L-Threonine; 3-Phospho-D-glycerate; Sarcosine; D-Glycerate; L-Homoserine; Creatine; 5-Aminolevulinate; L-Aspartate 4-semialdehyde; Methylglyoxal; Betaine aldehyde; Guanidinoacetate; 2-Phospho-D-glycerate; Betaine; D-Serine; 1,3-Diaminopropane; O-Phospho-L-serine; N,N-Dimethylglycine; O-Phospho-L-homoserine; [Protein]-S8-aminomethyldihydrolipoyllysine; Aminoacetone; Lipoylprotein; L-Cystathionine; Phosphatidylserine; Dihydrolipoylprotein; 4-Phospho-L-aspartate; (R)-1-Aminopropan-2-ol; 3-Phosphonooxypyruvate; L-2,4-Diaminobutanoate; L-2-Amino-3-oxobutanoic acid; L-Allothreonine; Ectoine; N(gamma)-Acetyldiaminobutyrate; 5-Hydroxyectoine; N(alpha)-Acetyl-L-2,4-diaminobutyrate

Modules complete in this genome:
- Serine biosynthesis, glycerate-3P => serine (M00020)
- Threonine biosynthesis, aspartate => homoserine => threonine (M00018)
- Betaine biosynthesis, choline => betaine (M00555)
- Glycine cleavage system (M00621)

Related pathways:
- Glycolysis / Gluconeogenesis; Citrate cycle (TCA cycle); Purine metabolism; Alanine, aspartate and glutamate metabolism; Cysteine and methionine metabolism; Valine, leucine and isoleucine biosynthesis; Lysine biosynthesis; Arginine and proline metabolism; Cyanoamino acid metabolism; D-Amino acid metabolism; Glycerophospholipid metabolism; Sphingolipid metabolism; Pyruvate metabolism; Glyoxylate and dicarboxylate metabolism; Propanoate metabolism; Porphyrin metabolism; Sulfur metabolism

References:
- Nishizuka Y et al. [Cellular Functions and Metabolic Maps] (In Japanese) Tokyo Kagaku Dojin (1997)
- Kuhlmann AU and Bremer E. Osmotically regulated synthesis of the compatible solute ectoine in Bacillus pasteurii and related Bacillus spp. Appl Environ Microbiol 68:772-83 (2002) doi:10.1128/AEM.68.2.772-783.2002
- Canovas D et al. Role of Ngamma-acetyldiaminobutyrate as an enzyme stabilizer and an intermediate in the biosynthesis of hydroxyectoine. Appl Environ Microbiol 65:3774-9 (1999) doi:10.1128/AEM.65.9.3774-3779.1999
- Bursy J et al. Osmotically induced synthesis of the compatible solute hydroxyectoine is mediated by an evolutionarily conserved ectoine hydroxylase. J Biol Chem 282:31147-55 (2007) doi:10.1074/jbc.M704023200
- Garcia-Estepa R et al. The ectD gene, which is involved in the synthesis of the compatible solute hydroxyectoine, is essential for thermoprotection of the halophilic bacterium Chromohalobacter salexigens. J Bacteriol 188:3774-84 (2006) doi:10.1128/JB.00136-06
- Arevalo-Rodriguez M et al. FKBP12 controls aspartate pathway flux in Saccharomyces cerevisiae to prevent toxic intermediate accumulation. Eukaryot Cell 3:1287-96 (2004) doi:10.1128/EC.3.5.1287-1296.2004
- Rees WD and Hay SM. The biosynthesis of threonine by mammalian cells: expression of a complete bacterial biosynthetic pathway in an animal cell. Biochem J 309 ( Pt 3):999-1007 (1995) PMID:7639721
- Jacques SL et al. Characterization of yeast homoserine dehydrogenase, an antifungal target: the invariant histidine 309 is important for enzyme integrity. Biochim Biophys Acta 1544:28-41 (2001) doi:10.1016/S0167-4838(00)00203-X
- Chen X et al. Production of the neuromodulator H2S by cystathionine beta-synthase via the condensation of cysteine and homocysteine. J Biol Chem 279:52082-6 (2004) doi:10.1074/jbc.C400481200
